# Non-homologous end-joining - Podospora bellae-mahoneyi
KEGG pathway pbel03450
Organism: Podospora bellae-mahoneyi (Eukaryotes > Fungi > Ascomycetes > Sordariomycetes)
Genes are placed on KEGG's reference pathway by orthology. The organism may not use every step.
Only part of this genome's gene assignments is listed here.
Class: Genetic Information Processing > Replication and repair

Genes:
  FEN1 (QC761_509590): flap endonuclease-1 [K04799; EC 3.1.-.-]
  LIG4 (QC761_706470): DNA ligase (ATP) [K10777; EC 6.5.1.1]
  MRE11 (QC761_611830): double-strand break repair protein MRE11 [K10865]
  RAD50 (QC761_101880): DNA repair protein RAD50 [K10866; EC 3.6.-.-]
  YKU80 (QC761_709250): ATP-dependent DNA helicase 2 subunit 2 [K10885]
  QC761_109870: uncharacterized protein [K10981; EC 2.7.7.7]
  QC761_202540: hypothetical protein [K10981; EC 2.7.7.7]
